Gluconeogenesis in Hephaestia caeni

Class: Carbohydrate biosynthesis. Proteins placed by automatic annotation (unreviewed entries).

Member: pyruvate, water dikinase (EC 2.7.9.2). Genes: DFR49_1030 (A0A397PC13)
  pyruvate + ATP + H2O = phosphoenolpyruvate + AMP + phosphate + 2 H(+) [RHEA:11364]
Member: glucose-6-phosphate isomerase (EC 5.3.1.9). Genes: pgi (DFR49_3098, A0A397NUY6)
  alpha-D-glucose 6-phosphate = beta-D-fructose 6-phosphate [RHEA:11816]
Member: triose-phosphate isomerase (EC 5.3.1.1). Genes: tpiA (DFR49_0062, A0A397P907), tpiA (DFR49_1470, A0A397PD54)
  D-glyceraldehyde 3-phosphate = dihydroxyacetone phosphate [RHEA:18585]
Member: phosphoenolpyruvate carboxykinase (ATP) (EC 4.1.1.49). Genes: pckA (DFR49_0994, A0A397PBI8), pckA (DFR49_0399, A0A397PJJ9)
  oxaloacetate + ATP = phosphoenolpyruvate + ADP + CO2 [RHEA:18617]
